A KEGG organism pathway
Organism: Staphylococcus delphini (Prokaryotes > Bacteria > Bacilli > Staphylococcus)
The steps and any description are KEGG's general ones. This genome's genes are matched to them by orthology.

Reaction sequence 1
(1) L-Serine => O-Acetyl-L-serine. L-Serine + Acetyl-CoA <=> O-Acetyl-L-serine + CoA (R00586, EC 2.3.1.30). Catalysed by serine O-acetyltransferase: cysE (NCTC12225_02463).
(2) O-Acetyl-L-serine + Hydrogen sulfide => L-Cysteine. O-Acetyl-L-serine + Hydrogen sulfide <=> L-Cysteine + Acetate (R00897, EC 2.5.1.47). Catalysed by cysteine synthase: cysK (NCTC12225_02501).

Further reactions
  Thiosulfate => Tetrathionate. 2 Thiosulfate + Decylubiquinone <=> Tetrathionate + Decylubiquinol (R07177, EC 1.8.5.2). Catalysed by thiosulfate dehydrogenase (quinone) large subunit: NCTC12225_00155, NCTC12225_00234.
  3'-Phosphoadenylyl sulfate => Adenylyl sulfate. 3'-Phosphoadenylyl sulfate + H2O <=> Adenylyl sulfate + Orthophosphate (R00508, EC 3.1.3.7). Catalysed by bifunctional oligoribonuclease and PAP phosphatase NrnA: nrnA (NCTC12225_01309).
  O-Succinyl-L-homoserine + Hydrogen sulfide => Succinate + L-Homocysteine. O-Succinyl-L-homoserine + Hydrogen sulfide <=> L-Homocysteine + Succinate (R01288, EC 2.5.1.48). Catalysed by cystathionine gamma-synthase: metB1 (NCTC12225_02681).
  L-Homocysteine => Hydrogen sulfide. L-Homocysteine + H2O <=> Hydrogen sulfide + Ammonia + 2-Oxobutanoate (R01283, EC 4.4.1.2). Catalysed by cystathionine gamma-lyase / homocysteine desulfhydrase: metB2 (NCTC12225_02561).
  Hydrogen sulfide => Polysulfide. n Hydrogen sulfide + n Quinone <=> Polysulfide + n Hydroquinone (R10152, EC 1.8.5.4). Catalysed by sulfide:quinone oxidoreductase: fccB (NCTC12225_01720).
  L-Homoserine => O-Succinyl-L-homoserine. Succinyl-CoA + L-Homoserine <=> CoA + O-Succinyl-L-homoserine (R01777, EC 2.3.1.46). Catalysed by homoserine O-acetyltransferase/O-succinyltransferase: metX (NCTC12225_00015).
  Alkanesulfonate => Sulfite. Alkanesulfonate + Reduced FMN + Oxygen <=> Aldehyde + FMN + Sulfite + H2O (R07210, EC 1.14.14.5). Catalysed by FMN reductase: ssuE (NCTC12225_00189).
  Methanesulfonic acid => Sulfite. Methanesulfonic acid + Reduced FMN + Oxygen <=> FMN + Sulfite + H2O + Formaldehyde (R10206, EC 1.14.14.34, 1.14.14.5). Catalysed by FMN reductase: ssuE.

Name of this pathway: Sulfur metabolism - Staphylococcus delphini
KEGG pathway sdp00920
Class: Metabolism > Energy metabolism

Sulfur is an essential element for life and the metabolism of organic sulfur compounds plays an important role in the global sulfur cycle. Sulfur occurs in various oxidation states ranging from +6 in sulfate to -2 in sulfide (H2S). Sulfate reduction can occur in both an energy consuming assimilatory pathway and an energy producing dissimilatory pathway. The assimilatory pathway, which is found in a wide range of organisms, produces reduced sulfur compounds for the biosynthesis of S-containing amino acids and does not lead to direct excretion of sulfide. In the dissimilatory pathway, which is restricted to obligatory anaerobic bacterial and archaeal lineages, sulfate (or sulfur) is the terminal electron acceptor of the respiratory chain producing large quantities of inorganic sulfide. Both pathways start from the activation of sulfate by reaction with ATP to form adenylyl sulfate (APS). In the assimilatory pathway APS is converted to 3'-phosphoadenylyl sulfate (PAPS) and then reduced to sulfite, and sulfite is further reduced to sulfide by the assimilatory sulfite reductase. In the dissimilatory pathway APS is directly reduced to sulfite, and sulfite is further reduced to sulfide by the dissimilatory sulfite reductase. The capacity for oxidation of sulfur is quite widespread among bacteria and archaea, comprising phototrophs and chemolithoautotrophs. The SOX (sulfur-oxidation) system is a well-known sulfur oxidation pathway and is found in both photosynthetic and non-photosynthetic sulfur-oxidizing bacteria. Green sulfur bacteria and purple sulfur bacteria carry out anoxygenic photosynthesis with reduced sulfur compounds such as sulfide and elemental sulfur, as well as thiosulfate (in some species with the SOX system), as the electron donor for photoautotrophic growth. In some chemolithoautotrophic sulfur oxidizers (such as Thiobacillus denitrificans), it has been suggested that dissimilatory sulfur reduction enzymes operate in the reverse direction, forming a sulfur oxidation pathway from sulfite to APS and then to sulfate.

Modules complete in this genome
  Cysteine biosynthesis, serine => cysteine (M00021)
